Folate transport and metabolism - Xanthomonas medicagonis
KEGG pathway xmd04981
Organism: Xanthomonas medicagonis (Prokaryotes > Bacteria > other Gammaproteobacteria > Xanthomonas)
Projected from a reference pathway through KEGG orthologs, so not all of it need apply to this organism.
Only part of this genome's gene assignments is listed here.
Class: Organismal Systems > Digestive system

Genes
AB3X07_18395: dihydrofolate reductase [K00287; EC 1.5.1.3]
mmuM (AB3X07_15410): (GenBank) homocysteine S-methyltransferase [K00547; EC 2.1.1.10]
metH (AB3X07_09535): (GenBank) methionine synthase [K00548; EC 2.1.1.13]
AB3X07_09540: homocysteine S-methyltransferase family protein [K00548; EC 2.1.1.13]
AB3X07_18400: thymidylate synthase [K00560; EC 2.1.1.45]
glyA (AB3X07_18940): (GenBank) serine hydroxymethyltransferase [K00600; EC 2.1.2.1]
AB3X07_05155: 5-formyltetrahydrofolate cyclo-ligase [K01934; EC 6.3.3.2]
